MapMan bin: Protein homeostasis > ubiquitin-proteasome system > membrane-associated protein degradation > chloroplast-associated protein degradation (CHLORAD) > E3 ubiquitin protein ligase (SP1)
Species: Lotus japonicus
Database: MapMan bin assignment (MapMan store resource 543)
Identifier: 19.2.4.3.1
Parent bin: Protein homeostasis > ubiquitin-proteasome system > membrane-associated protein degradation > chloroplast-associated protein degradation (CHLORAD)

Genes assigned to this bin (1):
- lotjagi5g1v0259100
